# Terpenoid backbone biosynthesis - Drosophila simulans
KEGG pathway dsi00900
Organism: Drosophila simulans (Eukaryotes > Animals > Insects > Diptera)
Projected from a reference pathway through KEGG orthologs, so not all of it need apply to this organism.
Class: Metabolism > Metabolism of terpenoids and polyketides

C5 isoprenoid biosynthesis, mevalonate pathway (module M00095, complete in this genome)
1. Acetyl-CoA <=> Acetoacetyl-CoA. 2 Acetyl-CoA <=> CoA + Acetoacetyl-CoA (R00238, EC 2.3.1.9). Catalysed by acetyl-CoA C-acetyltransferase: Dsim_GD24579 (Dsimw501_GD24579), Dsim_GD13606 (Dsimw501_GD13606).
2. Acetoacetyl-CoA + Acetyl-CoA => (S)-3-Hydroxy-3-methylglutaryl-CoA. (S)-3-Hydroxy-3-methylglutaryl-CoA + CoA <=> Acetyl-CoA + H2O + Acetoacetyl-CoA (R01978, EC 2.3.3.10). Catalysed by hydroxymethylglutaryl-CoA synthase: Dsim_Hmgs (Dsimw501_GD11187).
3. (S)-3-Hydroxy-3-methylglutaryl-CoA => (R)-Mevalonate. (R)-Mevalonate + CoA + 2 NADP+ <=> (S)-3-Hydroxy-3-methylglutaryl-CoA + 2 NADPH + 2 H+ (R02082, EC 1.1.1.34). Catalysed by hydroxymethylglutaryl-CoA reductase (NADPH): Dsim_GD21034 (Dsimw501_GD21034).
4. (R)-Mevalonate => (R)-5-Phosphomevalonate. ATP + (R)-Mevalonate <=> ADP + (R)-5-Phosphomevalonate (R02245, EC 2.7.1.36). Catalysed by mevalonate kinase: Dsim_GD25827 (Dsimw501_GD25827).
5. (R)-5-Phosphomevalonate => (R)-5-Diphosphomevalonate. ATP + (R)-5-Phosphomevalonate <=> ADP + (R)-5-Diphosphomevalonate (R03245, EC 2.7.4.2). Catalysed by phosphomevalonate kinase: Dsim_GD21744 (Dsimw501_GD21744).
6. (R)-5-Diphosphomevalonate => Isopentenyl diphosphate. ATP + (R)-5-Diphosphomevalonate <=> ADP + Orthophosphate + Isopentenyl diphosphate + CO2 (R01121, EC 4.1.1.33). Catalysed by diphosphomevalonate decarboxylase: Dsim_GD29521 (Dsimw501_GD29521).
7. Isopentenyl diphosphate <=> Dimethylallyl diphosphate (R01123, EC 5.3.3.2). Catalysed by isopentenyl-diphosphate Delta-isomerase: Dsim_GD19412 (Dsimw501_GD19412).

C10-C20 isoprenoid biosynthesis, non-plant eukaryotes (module M00367, complete in this genome)
1. Dimethylallyl diphosphate + Isopentenyl diphosphate => Geranyl diphosphate. Dimethylallyl diphosphate + Isopentenyl diphosphate <=> Diphosphate + Geranyl diphosphate (R01658, EC 2.5.1.1). Catalysed by farnesyl diphosphate synthase: Dsim_GD25915 (Dsimw501_GD25915); geranylgeranyl diphosphate synthase, type III: Dsim_GD14008 (Dsimw501_GD14008).
2. Geranyl diphosphate + Isopentenyl diphosphate => trans,trans-Farnesyl diphosphate. Geranyl diphosphate + Isopentenyl diphosphate <=> Diphosphate + trans,trans-Farnesyl diphosphate (R02003, EC 2.5.1.10). Catalysed by farnesyl diphosphate synthase: Dsim_GD25915; geranylgeranyl diphosphate synthase, type III: Dsim_GD14008.
3. trans,trans-Farnesyl diphosphate + Isopentenyl diphosphate => Geranylgeranyl diphosphate. trans,trans-Farnesyl diphosphate + Isopentenyl diphosphate <=> Diphosphate + Geranylgeranyl diphosphate (R02061, EC 2.5.1.29). Catalysed by geranylgeranyl diphosphate synthase, type III: Dsim_GD14008.

Further reactions
  trans,trans-Farnesyl diphosphate => ditrans,polycis-Polyprenyl diphosphate. trans,trans-Farnesyl diphosphate + n Isopentenyl diphosphate <=> ditrans,polycis-Polyprenyl diphosphate + n Diphosphate (R05556, EC 2.5.1.87). Catalysed by ditrans,polycis-polyprenyl diphosphate synthase: Dsim_GD16139 (Dsimw501_GD16139); dehydrodolichyl diphosphate syntase complex subunit NUS1: Dsim_GD23075 (Dsimw501_GD23075).
  (2E,6E)-Farnesol <=> 2-trans,6-trans-Farnesal. (2E,6E)-Farnesol + NADP+ <=> 2-trans,6-trans-Farnesal + NADPH + H+ (R03264, EC 1.1.1.216). Catalysed by NADP+-dependent farnesol dehydrogenase: Dsim_GD26908 (Dsimw501_GD26908), Dsim_GD16091 (Dsimw501_GD16091), Dsim_GD23342 (Dsimw501_GD23342), Dsim_GD17575 (Dsimw501_GD17575), Dsim_GD15999 (Dsimw501_GD15999), Dsim_GD19991 (Dsimw501_GD19991), Dsim_GD22600 (Dsimw501_GD22600), Dsim_GD15972 (Dsimw501_GD15972), Dsim_GD19832 (Dsimw501_GD19832).
  trans,trans-Farnesyl diphosphate => all-trans-Decaprenyl diphosphate. trans,trans-Farnesyl diphosphate + 7 Isopentenyl diphosphate <=> all-trans-Decaprenyl diphosphate + 7 Diphosphate (R09249, EC 2.5.1.91). Catalysed by decaprenyl-diphosphate synthase subunit 1: Dsim_GD16491 (Dsimw501_GD16491); decaprenyl-diphosphate synthase subunit 2: Dsim_GD14926 (Dsimw501_GD14926).
  trans,trans-Farnesyl diphosphate => S-Farnesyl protein. trans,trans-Farnesyl diphosphate + Protein-cysteine <=> S-Farnesyl protein + Diphosphate (R09844, EC 2.5.1.58). Catalysed by protein farnesyltransferase subunit beta: Dsim_GD19096 (Dsimw501_GD19096); protein farnesyltransferase/geranylgeranyltransferase type-1 subunit alpha: Dsim_GD22689 (Dsimw501_GD22689).
  S-Farnesyl protein => Protein C-terminal S-farnesyl-L-cysteine. S-Farnesyl protein + H2O <=> Protein C-terminal S-farnesyl-L-cysteine + Peptide (R09845, EC 3.4.24.84). Catalysed by STE24 endopeptidase: Dsim_GD25504 (Dsimw501_GD25504); intramembrane prenyl-peptidase: Dsim_GD13889 (Dsimw501_GD13889).
  Protein C-terminal S-farnesyl-L-cysteine => Protein C-terminal S-farnesyl-L-cysteine methyl ester. S-Adenosyl-L-methionine + Protein C-terminal S-farnesyl-L-cysteine <=> S-Adenosyl-L-homocysteine + Protein C-terminal S-farnesyl-L-cysteine methyl ester (R04496, EC 2.1.1.100). Catalysed by protein-S-isoprenylcysteine O-methyltransferase: Dsim_GD14422 (Dsimw501_GD14422).

Modules complete in this genome
  C10-C20 isoprenoid biosynthesis, non-plant eukaryotes (M00367)
  C5 isoprenoid biosynthesis, mevalonate pathway (M00095)
